Nitrate reduction (assimilation) in Mesorhizobium neociceri

Class: Nitrogen metabolism. Proteins placed by automatic annotation (unreviewed entries).

Other members. Genes: H0241_22395 (A0A838B8Q6)
